7,8-dihydroneopterin triphosphate biosynthesis in Ditibartonella apihabitans

Class: Cofactor biosynthesis. Proteins placed by automatic annotation (unreviewed entries).

Sub-pathway: 7,8-dihydroneopterin triphosphate from GTP
Step 1 of 1: GTP cyclohydrolase I (EC 3.5.4.16). Genes: folE (BBC0178_012280, A0A1U9MB71)
  GTP + H2O = 7,8-dihydroneopterin 3'-triphosphate + formate + H(+) [RHEA:17473]
